EMBL GEMs Mycobacterium mucogenicum CSUR P2099: Aromatic Compounds Degradation, B Ketoadipate pathway
Organism: Mycobacterium mucogenicum CSUR P2099
8 reactions and 7 genes.
The model file names no subsystems; reactions are grouped by the subsystem or pathway that their identifiers have in BiGG, VMH, KEGG or MetaCyc, so a group may be only a fragment of its pathway.

1. 4 hydroxybenzoate NADPHoxygen oxidoreductase  3 hydroxylating (4HBHYOX), EC 1.14.13.33
   4-Hydroxybenzoate + H+ + NADPH + O2 -> H2O + NADP+ + 3,4-Dihydroxybenzoate  (cytosol)

2. Protocatechuate 3 4 dioxygenase (PCADYOX), EC 1.13.11.3
   O2 + 3,4-Dihydroxybenzoate -> 2 H+ + Cis,cis-Butadiene-1,2,4-tricarboxylate  (cytosol)

3. MUCCY kt (MUCCY_kt), EC 5.5.1.2
   H+ + Cis,cis-Butadiene-1,2,4-tricarboxylate -> 4-Carboxymuconolactone  (cytosol)

4. 4CMLCL kt (4CMLCL_kt), EC 4.1.1.44
   H+ + 4-Carboxymuconolactone -> CO2 + 5-Oxo-4,5-dihydrofuran-2-acetate  (cytosol)
   Genes: BN2644_RS20590 [WP_053855493_1]

5. 3-oxoadipate enol-lactone hydrolase (OXOAEL), EC 3.1.1.24
   H2O + 5-Oxo-4,5-dihydrofuran-2-acetate -> H+ + 3-Oxoadipate  (cytosol)
   Genes: BN2644_RS21180 [WP_053855546_1] or BN2644_RS29460 [WP_053856293_1]

6. 3-oxoadipate CoA-transferase (3OADPCOAT), EC 2.8.3.6
   Succinyl-CoA + 3-Oxoadipate -> 3-Oxoadipyl-CoA + Succinate  (cytosol)

7. Benzoate 1,2-dioxygenase (BZ12DOX), EC 1.14.12.10
   H+ + NADH + O2 + Benzoate -> NAD+ + Cis-1,2-Dihydroxycyclohexa-3,5-diene-1-carboxylate  (cytosol)
   Genes: BN2644_RS12785 [WP_020098700_1] and BN2644_RS10875 [WP_053854464_1] and BN2644_RS10870 [WP_099048698_1]

8. 1,2-dihydrodihydroxybenzoate dehydrogenase (BZDIOLDH), EC 1.3.1.25
   NAD+ + Cis-1,2-Dihydroxycyclohexa-3,5-diene-1-carboxylate -> CO2 + NADH + Catechol  (cytosol)
   Genes: BN2644_RS19255 [WP_053855381_1]

Genes: BN2644_RS20590, BN2644_RS12785, BN2644_RS10875, BN2644_RS10870, BN2644_RS19255, BN2644_RS21180, BN2644_RS29460